Organism: Bacteroides sp. 4_1_36
Category: Metabolite Pathway / Metabolic
Propagated by homology from SMP0001037

Description
Fatty acid oxidation is also known as beta-oxidation. Fatty acids are an important energy source because they are anhydrous and can be reduced. Fatty acids are good sources of energy as they yield more energy than carbohydrates. The fatty acid oxidation pathway degrades fatty acids into acetyl-CoA under anaerobic and aerobic conditions. Enzymes of this pathway can process short and long chain fatty acids. The first step in the pathway is the conversion of acyl-CoA to enoyl-CoA. The pathway continues in a cycle, each turn removing two carbon atoms from the input acyl-CoA to produce acetyl-CoA. Each turn also produces NADH.

Reactions among these elements
1. Tetradecanoyl-CoA  + Hydrogen Ion + an oxidized electron-transfer flavoprotein  => Reduced electron-transfer flavoprotein + (2E)-Tetradecenoyl-CoA

Proteins
3-oxoacyl-[acyl-carrier-protein] synthase 2

Genes in the diagram
DXD65_08175, HMPREF1007_00606, fabF, DXB40_18285, DXB40_01320, DXD65_02335

Compounds and other labels in the diagram
(2E)-Tetradecenoyl-CoA; 3-Hydroxytetradecanoyl-CoA; 3-Oxotetradecanoyl-CoA; Acetyl-CoA; Adenosine monophosphate; Adenosine triphosphate; an oxidized electron-transfer flavoprotein ; Coenzyme A; Fatty acid; Hydrogen Ion; Lauroyl-CoA; Myristic acid; NAD; NADH; Protein; Reduced electron-transfer flavoprotein; Tetradecanoyl-CoA ; Water

Pathway: Fatty Acid Oxidation (Myristate) (SMP0374550)